A KEGG organism pathway
Organism: Bartonella harrusi (Prokaryotes > Bacteria > Alphaproteobacteria > Bartonella)
The steps and any description are KEGG's general ones. This genome's genes are matched to them by orthology.
Only part of this genome's gene assignments is listed here.

## Genes
* mnmA (NMK50_06995): tRNA-uridine 2-sulfurtransferase [K00566; EC 2.8.1.13]
* thiS (NMK50_02420): sulfur carrier protein [K03154]
* NMK50_05420: cysteine desulfurase [K04487; EC 2.8.1.7]

The pathway described above: Sulfur relay system - Bartonella harrusi
KEGG pathway bhar04122
Class: Genetic Information Processing > Folding, sorting and degradation

Ubiquitin and ubiquitin-like proteins (Ubls) are signalling messengers that control many cellular functions, such as cell proliferation, apoptosis, and DNA repair. It is suggested that Ub-protein modification evolved from prokaryotic sulfurtransfer systems. Molybdenum cofactor (Moco) and thiamin are sulfur-containing cofactors whose biosynthesis includes a key sulfur transfer step that uses unique sulfur carrier proteins, MoaD and ThiS. Ubiquitin, MoaD, and ThiS are all structurally related proteins whose C-termini are activated through adenylation by homologous E1-like enzymes. s2T biosynthesis may share similar chemistry with Moco and thiamin synthesis. In Saccharomyces cerevisiae, Urm1 and Uba4 function as part of a ubl protein conjugation system, though they have sequence homology to bacterial sulfur-transfer enzymes and the ability to function in sulfur transfer.
